A KEGG organism pathway
Organism: Plasmodium malariae (Eukaryotes > Protists > Alveolates > Apicomplexans)
The steps and any description are KEGG's general ones. This genome's genes are matched to them by orthology.

Reactions:
- 3-Dehydrosphinganine => Sphinganine. Sphinganine + NADP+ <=> 3-Dehydrosphinganine + NADPH + H+ (R02978, EC 1.1.1.102). Catalysed by 3-dehydrosphinganine reductase: PMUG01_03019500.
- N-Acylsphingosine => Ceramide phosphoethanolamine. Phosphatidylethanolamine + N-Acylsphingosine <=> Ceramide phosphoethanolamine + 1,2-Diacyl-sn-glycerol (R13541, EC 2.7.8.48). Catalysed by ceramide phosphoethanolamine synthase / phosphatidylethanolamine phospholipase C: SMS1 (PMUG01_11038600).

The pathway described above: Sphingolipid metabolism - Plasmodium malariae
KEGG pathway pmal00600
Class: Metabolism > Lipid metabolism
